Organism: Parasaccharibacter apium G7 7 3c, genome GCF_002079945.1 (Alphaproteobacteria); 5 of 7 orthologous groups of one pathway present.

- PncA, Ureidoacrylate amidohydrolase (COG1335; EC 3.5.1.110): B6V90_RS08580 (WP_081563259.1, 189 aa)
  (1) (Z)-3-ureidoacrylate + H2O + H(+) = (Z)-3-aminoacrylate + NH4(+) + CO2. (2) (Z)-2-methylureidoacrylate + H2O + H(+) = (Z)-2-methylaminoacrylate + NH4(+) + CO2
- RidA, Enamine deaminase RidA (COG0251; EC 3.5.99.10): B6V90_RS00200 (WP_086431576.1, 156 aa)
  (1) 2-iminobutanoate + H2O = 2-oxobutanoate + NH4(+). (2) 2-iminopropanoate + H2O = pyruvate + NH4(+)
- NfnB, Malonic semialdehyde reductase (COG0778; EC 1.1.1.298): B6V90_RS02805 (WP_081562673.1, 205 aa), B6V90_RS04900 (WP_081562902.1, 208 aa), B6V90_RS07215 (WP_081563470.1, 218 aa)
  3-hydroxypropanoate + NADP(+) = 3-oxopropanoate + NADPH + H(+)
- YdfG, 3-hydroxy acid dehydrogenase (COG4221; 1.1.1.298;EC 1.1.1.381): B6V90_RS04755 (WP_081562893.1, 253 aa)
  3-hydroxypropanoate + NADP(+) = 3-oxopropanoate + NADPH + H(+); L-allo-threonine + NADP(+) = aminoacetone + CO2 + NADPH
- RutF, NADH-flavin reductase (COG1853; EC 1.5.1.42): B6V90_RS00185 (WP_081562397.1, 164 aa)
  FMNH2 + NAD(+) = FMN + NADH + 2 H(+)
Not found in this genome: SsuD (COG2141), UraA (COG2233)

Pathway or system: Pyrimidine degradation.
